Prephenate biosynthesis in Nicotiana sylvestris

Class: Metabolic intermediate biosynthesis. Proteins placed by automatic annotation (unreviewed entries).

Sub-pathway: prephenate from chorismate
Step 1 of 1: chorismate mutase (EC 5.4.99.5). Genes: LOC104219497 (A0A1U7VKG0), LOC104222438 (A0A1U7WCM8)
  chorismate = prephenate [RHEA:13897]
